Starch and sucrose metabolism in Anaerostipes hadrus ERR2221197
Subsystem of AGORA2 Anaerostipes hadrus ERR2221197, a genome-scale metabolic model of Anaerostipes hadrus ERR2221197, version 2.01. It holds 12 reactions and 11 genes.

1. Amylomaltase (maltotriose) (AMALT1), EC 2.4.1.25
   Maltose + maltotriose → D-glucose + Maltotetraose  (cytosol)
   Genes: ERR2221197.contigs.RAST.CDS.1524
   MetaNetX MNXR94163

2. beta-glucosidase (methyl-alpha-D-glucoside) (MADGBG), EC 3.2.1.21
   H2O + alpha-Methyl-D-glucoside ⇌ D-glucose + methanol  (cytosol)
   Genes: ERR2221197.contigs.RAST.CDS.1340
   MetaNetX MNXR94312

3. beta-glucosidase (MBDGBG), EC 3.2.1.21
   H2O + beta-Methylglucoside ⇌ D-glucose + methanol  (cytosol)
   Genes: ERR2221197.contigs.RAST.CDS.1340
   MetaNetX MNXR94313

4. Amylomaltase (maltotetraose) (AMALT2), EC 2.4.1.25
   Maltose + Maltotetraose → D-glucose + maltopentaose  (cytosol)
   Genes: ERR2221197.contigs.RAST.CDS.1524
   MetaNetX MNXR94164

5. Amylomaltase (maltopentaose) (AMALT3), EC 2.4.1.25
   Maltose + maltopentaose → D-glucose + Maltohexaose  (cytosol)
   Genes: ERR2221197.contigs.RAST.CDS.1524
   MetaNetX MNXR94165

6. Amylomaltase (maltohexaose) (AMALT4), EC 2.4.1.25
   Maltose + Maltohexaose → D-glucose + maltoheptaose  (cytosol)
   Genes: ERR2221197.contigs.RAST.CDS.1524
   MetaNetX MNXR94166

7. 1,4-beta-D-Glucan glucohydrolase (BGLA), EC 3.2.1.21
   cellobiose + H2O → 2 D-glucose  (cytosol)
   Genes: ERR2221197.contigs.RAST.CDS.1340
   MetaNetX MNXR6106

8. beta-fructofuranosidase (FFSD), EC 3.2.1.26
   H2O + Sucrose 6-phosphate → D-Fructose + D-Glucose 6-phosphate  (cytosol)
   Genes: ERR2221197.contigs.RAST.CDS.1440 or ERR2221197.contigs.RAST.CDS.2597 or ERR2221197.contigs.RAST.CDS.2029
   MetaNetX MNXR82862

9. glycogen synthase (ADPGlc) (GLCS1), EC 2.4.1.21
   ADP alpha-D-glucoside(2-) → ADP + Glycogen + H+  (cytosol)
   Genes: ERR2221197.contigs.RAST.CDS.334 or ERR2221197.contigs.RAST.CDS.835
   MetaNetX MNXR80378

10. glycogen phosphorylase (GLCP)
   Glycogen + phosphate → D-Glucose 1-phosphate  (cytosol)
   Genes: ERR2221197.contigs.RAST.CDS.1416 or ERR2221197.contigs.RAST.CDS.834
   MetaNetX MNXR93939

11. maltose-6-phosphate hydrolase (MALT6PH), EC 3.2.1.122
   H2O + Maltose 6-phosphate → D-Glucose 6-phosphate + D-glucose  (cytosol)
   Genes: ERR2221197.contigs.RAST.CDS.2294
   MetaNetX MNXR93691

12. maltose O-acetyltransferase (MALTATr), EC 2.3.1.79
   Acetyl-CoA + Maltose ⇌ Acetyl-maltose + CoA  (cytosol)
   Genes: ERR2221197.contigs.RAST.CDS.18
   MetaNetX MNXR3392

Genes: ERR2221197.contigs.RAST.CDS.1524, ERR2221197.contigs.RAST.CDS.1340, ERR2221197.contigs.RAST.CDS.1440, ERR2221197.contigs.RAST.CDS.2597, ERR2221197.contigs.RAST.CDS.2029, ERR2221197.contigs.RAST.CDS.1416, ERR2221197.contigs.RAST.CDS.834, ERR2221197.contigs.RAST.CDS.334, ERR2221197.contigs.RAST.CDS.835, ERR2221197.contigs.RAST.CDS.2294, ERR2221197.contigs.RAST.CDS.18